Riboflavin/FAD biosynthesis in Diaphorobacter nitroreducens SL-205

Genome GCF_002214645.1 (Betaproteobacteria); 8 of 12 orthologous groups present.

- ribA, GTP cyclohydrolase II (COG0807; EC 3.5.4.25): BA022_RS02455 (WP_088886448.1, 373 aa)
- ArfB, 2-amino-5-formylamino-6-ribosylaminopyrimidin-4-one 5'-monophosphate deformylase (COG1402; EC 3.5.1.102): BA022_RS17110 (WP_088888254.1, 275 aa)
- RibD1, Diaminohydroxyphosphoribosylaminopyrimidine deaminase (COG0117; EC 3.5.4.26): BA022_RS01075 (WP_088886294.1, 370 aa)
- RibD2, 5-amino-6-(5-phosphoribosylamino)uracil reductase (COG1985; EC 1.1.1.193): BA022_RS01075 (WP_088886294.1, 370 aa)
- RibB, 3,4-dihydroxy-2-butanone 4-phosphate synthase (COG0108; EC 4.1.99.12): BA022_RS02455 (WP_088886448.1, 373 aa), BA022_RS06200 (WP_228403822.1, 201 aa)
- RibE, 6,7-dimethyl-8-ribityllumazine synthase (COG0054; EC 2.5.1.78): BA022_RS02450 (WP_047350450.1, 154 aa)
- RibC, Riboflavin synthase (COG0307; EC 2.5.1.9): BA022_RS15575 (WP_015914639.1, 238 aa)
- RibF1, FAD synthase (COG0196; EC 2.7.7.2): BA022_RS00055 (WP_088886164.1, 347 aa)
Not found in this genome: gch3 (COG2429), RibCA (COG1731), RifK (COG1339), RibL (COG0615)
